Ubiquinone biosynthesis in Thermomonas hydrothermalis

Class: Cofactor biosynthesis. Proteins placed by automatic annotation (unreviewed entries).

Member: 4-hydroxybenzoate polyprenyltransferase (EC 2.5.1.39). Genes: ubiA (SAMN02745204_00594, A0A1M4U280)
  all-trans-octaprenyl diphosphate + 4-hydroxybenzoate = 4-hydroxy-3-(all-trans-octaprenyl)benzoate + diphosphate [RHEA:27782]
Member: 2-methoxy-6-polyprenyl-1,4-benzoquinol methylase (EC 2.1.1.201); demethylmenaquinone methyltransferase (EC 2.1.1.163). Genes: ubiE (SAMN02745204_00486, A0A1M4TN89)
  a 2-methoxy-6-(all-trans-polyprenyl)benzene-1,4-diol + S-adenosyl-L-methionine = a 5-methoxy-2-methyl-3-(all-trans-polyprenyl)benzene-1,4-diol + S-adenosyl-L-homocysteine + H(+) [RHEA:28286]
  a 2-demethylmenaquinol + S-adenosyl-L-methionine = a menaquinol + S-adenosyl-L-homocysteine + H(+) [RHEA:42640]
Member: 3-demethylubiquinol 3-O-methyltransferase (EC 2.1.1.64); 2-polyprenyl-6-hydroxyphenol methylase (EC 2.1.1.222). Genes: ubiG (SAMN02745204_00736, A0A1M4UMQ8)
  a 3-demethylubiquinol + S-adenosyl-L-methionine = a ubiquinol + S-adenosyl-L-homocysteine + H(+) [RHEA:44380]
  a 3-(all-trans-polyprenyl)benzene-1,2-diol + S-adenosyl-L-methionine = a 2-methoxy-6-(all-trans-polyprenyl)phenol + S-adenosyl-L-homocysteine + H(+) [RHEA:31411]
Member: 3-demethoxyubiquinol 3-hydroxylase (EC 1.14.99.60). Genes: coq7 (SAMN02745204_00422, A0A1M4THB7)
  a 5-methoxy-2-methyl-3-(all-trans-polyprenyl)benzene-1,4-diol + AH2 + O2 = a 3-demethylubiquinol + A + H2O [RHEA:50908]
Other members. Genes: ubiK (SAMN02745204_01009, A0A1M4VSF8), SAMN02745204_01302 (A0A1M4X055), SAMN02745204_01303 (A0A1M4X099), SAMN02745204_01723 (A0A1M4YLN4), ubiJ (SAMN02745204_01722, A0A1M4YLY9), ubiT (SAMN02745204_01829, A0A1M4Z1W0), ubiV (SAMN02745204_01832, A0A1M4Z2G5), ubiU (SAMN02745204_01833, A0A1M4Z319)
